Glycosylphosphatidylinositol-anchor biosynthesis in Centropus bengalensis

Class: Glycolipid biosynthesis. Proteins placed by automatic annotation (unreviewed entries).

Member: phosphatidylinositol N-acetylglucosaminyltransferase (EC 2.4.1.198). Genes: Piga (CENBEN_R08910, A0A852LR83)
  a 1,2-diacyl-sn-glycero-3-phospho-(1D-myo-inositol) + UDP-N-acetyl-alpha-D-glucosamine = a 6-(N-acetyl-alpha-D-glucosaminyl)-1-(1,2-diacyl-sn-glycero-3-phospho)-1D-myo-inositol + UDP + H(+) [RHEA:14789]
Other members. Genes: Pigf (CENBEN_R06005, A0A852LG76), Pigp (CENBEN_R08556, A0A852LGM3), Pigm (CENBEN_R10488, A0A852LPN7), Pigk (CENBEN_R09083, A0A852LRF2), Pigc (CENBEN_R11061, A0A852LTE4), Pigw (CENBEN_R10696, A0A852LWG7), Pigl (CENBEN_R13015, A0A852M0M2), Pigo (CENBEN_R06538, A0A852M1H3), Pigg (CENBEN_R01314, A0A852M1Y8), Pigv (CENBEN_R06602, A0A852M2S9), Pigx (CENBEN_R02614, A0A852M6E0), Pigs (CENBEN_R01135, A0A852M9L1), Pigu (CENBEN_R14165, A0A852M9P0)
